EMBL GEMs Desulfitobacterium dehalogenans ATCC 51507: Murein Recycling
Organism: Desulfitobacterium dehalogenans ATCC 51507
13 reactions and 11 genes.
The model file names no subsystems; reactions are grouped by the subsystem or pathway that their identifiers have in BiGG, VMH, KEGG or MetaCyc, so a group may be only a fragment of its pathway.

- H2O + Three disacharide linked murein units (tetrapeptide crosslinked tetrapeptide (A2pm->D-ala) & tetrapeptide corsslinked tetrapeptide (A2pm->D-ala)) (middle of chain) → Three disacharide linked murein units (tetrapeptide crosslinked tetrapeptide (A2pm->D-ala), one uncrosslinked tetrapaptide) (middle of chain) in the periplasm. Murein D,D-endopeptidase (murein4px4px4p) (periplasm), no gene assigned.
- Three disacharide linked murein units (tetrapeptide crosslinked tetrapeptide (A2pm->D-ala), one uncrosslinked tetrapaptide) (middle of chain) → N-Acetyl-D-glucosamine(anhydrous)N-Acetylmuramyl-tetrapeptide + Two disacharide linked murein units, tetrapeptide corsslinked tetrapeptide (A2pm->D-ala) (middle of chain) in the periplasm. Murein lytic transglycosylase (murein4px4p4p) (periplasm), encoded by WP_014793831.1 or WP_014795251.1.
- N-Acetyl-D-glucosamine(anhydrous)N-Acetylmuramyl-tetrapeptide + H2O → L-alanine-D-glutamate-meso-2,6-diaminoheptanedioate-D-alanine + N-Acetyl-D-glucosamine(anhydrous)N-Acetylmuramic acid in the periplasm. N-Acetyl-D-glucosamine(anhydrous)N-Acetylmuramyl-tetrapeptide amidase (periplasm), encoded by WP_014795773.1.
- ATP [cytosol] + H2O [cytosol] + L-alanine-D-glutamate-meso-2,6-diaminoheptanedioate-D-alanine [periplasm] → L-alanine-D-glutamate-meso-2,6-diaminoheptanedioate-D-alanine [cytosol] + ADP [cytosol] + H+ [cytosol] + Phosphate [cytosol]. Tetrapeptide (LalaDgluMdapDala) transport via ABC system (periplasm), encoded by WP_014792417.1 and WP_014794298.1 and WP_014794300.1 and WP_014794301.1 and WP_014794302.1.
- L-alanine-D-glutamate-meso-2,6-diaminoheptanedioate-D-alanine + H2O → L-alanine-D-glutamate-meso-2,6-diaminoheptanedioate + D-Alanine in the cytosol. Tetrapeptide L,D-carboxypeptidase, no gene assigned.
- L-alanine-D-glutamate-meso-2,6-diaminoheptanedioate + ATP + UDP-N-acetylmuramate → ADP + H+ + Phosphate + UDP-N-acetylmuramoyl-L-alanyl-D-gamma-glutamyl-meso-2,6-diaminopimelate in the cytosol. UDP-N-acetylmuramate:L-alanyl-gamma-D-glutamyl-meso-diaminopimelate ligase, no gene assigned.
- H2O + Two disacharide linked murein units, tetrapeptide corsslinked tetrapeptide (A2pm->D-ala) (middle of chain) → Two linked disacharide tetrapeptide murein units (uncrosslinked, middle of chain) in the periplasm. Murein D,D-endopeptidase (murein4px4p) (periplasm), no gene assigned.
- Two linked disacharide tetrapeptide murein units (uncrosslinked, middle of chain) → 2 N-Acetyl-D-glucosamine(anhydrous)N-Acetylmuramyl-tetrapeptide in the periplasm. Murein lytic transglycosylase (murein4p4p) (periplasm), encoded by WP_014793831.1 or WP_014795251.1.
- H2O + Two disacharide linked murein units, pentapeptide corsslinked tripeptide (A2pm->A2pm) (middle of chain) → Two linked disacharide pentapeptide and tripeptide murein units (uncrosslinked, middle of chain) in the periplasm. Murein L,D-endopeptidase (murein5px3p) (periplasm), encoded by WP_014794848.1 or WP_014795785.1 or WP_014795879.1.
- Two linked disacharide tetrapeptide and tripeptide murein units (uncrosslinked, middle of chain) → N-Acetyl-D-glucosamine(anhydrous)N-Acetylmuramyl-tripeptide + N-Acetyl-D-glucosamine(anhydrous)N-Acetylmuramyl-tetrapeptide in the periplasm. Murein lytic transglycosylase (murein4p3p) (periplasm), encoded by WP_014793831.1 or WP_014795251.1.
- N-Acetyl-D-glucosamine(anhydrous)N-Acetylmuramyl-tripeptide + H2O → L-alanine-D-glutamate-meso-2,6-diaminoheptanedioate + N-Acetyl-D-glucosamine(anhydrous)N-Acetylmuramic acid in the periplasm. N-Acetyl-D-glucosamine(anhydrous)N-Acetylmuramyl-tripeptide amidase (periplasm), encoded by WP_014795773.1.
- ATP [cytosol] + H2O [cytosol] + L-alanine-D-glutamate-meso-2,6-diaminoheptanedioate [periplasm] → L-alanine-D-glutamate-meso-2,6-diaminoheptanedioate [cytosol] + ADP [cytosol] + H+ [cytosol] + Phosphate [cytosol]. Tripeptide (LalaDgluMdap) transport via ABC system (periplasm), encoded by WP_014792417.1 and WP_014794298.1 and WP_014794300.1 and WP_014794301.1 and WP_014794302.1.
- Two linked disacharide tripeptide murein units (uncrosslinked, middle of chain) → 2 N-Acetyl-D-glucosamine(anhydrous)N-Acetylmuramyl-tripeptide in the periplasm. Murein lytic transglycosylase (murein3p3p) (periplasm), encoded by WP_014793831.1 or WP_014795251.1.